9940 (GEMsforTrophicLevels): O-glycan metabolism
Organism: Ovis aries
18 reactions and 29 genes.

reaction | equation | compartment | EC | gene rule | PMID
HMR_7175 | core 3 + UDP-N-acetylglucosamine -> core 4 + H+ + UDP | Golgi apparatus | 2.4.1.148 | GCNT3 | -
HMR_7197: HMR 7197 | [protein] + serine -> [protein]-L-serine + H2O | cytosol | - | - | -
HMR_7436 | [protein]-L-serine + UDP-N-acetyl-D-galactosamine -> H+ + Tn-antigen + UDP | Golgi apparatus | 2.4.1.41 | GALNT12 or GALNT16 or GALNT14 or GALNT3 or GALNT8 or GALNT7 or GALNTL6 or GALNT18 or GALNT17 or GALNTL5 or GALNT11 or GALNT10 or GALNT6 or GALNT1 or GALNT13 or GALNT9 | -
HMR_7180: Beta-1, 3-Galactosyl-O-Glycosyl-Glycoprotein Beta-1, 6-N-Acetylglucosaminyltransferase | Tn-antigen + UDP-N-acetylglucosamine -> G00031 + H+ + UDP | Golgi apparatus | 2.4.1.102 | ENSOARG00020008929 or GCNT3 or ENSOARG00020020622 | -
HMR_7181: HMR 7181 | G00031 + UDP-galactose -> G00032 + H+ + UDP | Golgi apparatus | 2.4.1.- | B4GALT5 | -
HMR_7183 | CMP-N-acetylneuraminate + Tn-antigen -> CMP + H+ + sialyl-Tn antigen | Golgi apparatus | 2.4.99.3 | ST6GALNAC1 | -
HMR_7438 | Tn-antigen + UDP-galactose -> H+ + T-antigen + UDP | Golgi apparatus | 2.4.1.122 | C1GALT1 or ENSOARG00020003630 or ENSOARG00020003743 or ENSOARG00020022174 | -
HMR_7171 | CMP-N-acetylneuraminate + T-antigen -> CMP + H+ + sialyl-T antigen | Golgi apparatus | 2.4.99.4 | ST3GAL1 or ST3GAL4 or ST3GAL2 | -
HMR_7172 | CMP-N-acetylneuraminate + sialyl-T antigen -> CMP + disialyl-T antigen + H+ | Golgi apparatus | 2.4.99.3 | ST6GALNAC1 | -
HMR_7440 | T-antigen + UDP-N-acetylglucosamine -> core 2 + H+ + UDP | Golgi apparatus | 2.4.1.102 | ENSOARG00020008929 or GCNT3 or ENSOARG00020020622 | -
HMR_8255 | core 2 + UDP-N-acetylglucosamine -> glcnac-alpha-1,4-core 2 + H+ + UDP | Golgi apparatus | 2.4.1.- | A4GNT | -
HMR_8254 | T-antigen + UDP-N-acetylglucosamine -> glcnac-alpha-1,4-core 1 + H+ + UDP | Golgi apparatus | 2.4.1.- | A4GNT | -
HMR_8256 | Tn-antigen + UDP-N-acetyl-D-galactosamine -> core 5 + H+ + UDP | Golgi apparatus | - | - | -
HMR_8257 | Tn-antigen + UDP-N-acetylglucosamine -> core 6 + H+ + UDP | Golgi apparatus | - | ENSOARG00020008929 | -
HMR_8258 | core 6 + UDP-galactose -> F1alpha + H+ + UDP | Golgi apparatus | - | - | -
HMR_8260 | Tn-antigen + UDP-N-acetyl-D-galactosamine -> core 7 + H+ + UDP | Golgi apparatus | - | - | -
HMR_8261 | Tn-antigen + UDP-galactose -> core 8 + H+ + UDP | Golgi apparatus | - | - | -
GALNTg: Galnac Transferase, Golgi Apparatus | UDP-N-acetyl-D-galactosamine + Protein-Linked Serine Or Threonine Residue (O-Glycosylation Site) -> H+ + Tn-antigen + UDP | Golgi apparatus | 2.4.1.41 | GALNT12 or GALNT14 or GALNT3 or GALNT8 or GALNT7 or GALNT11 or GALNT10 or GALNT6 or GALNT1 or GALNT13 or GALNT9 | 10767557, 12417297, 12507512, 12634319, 15147861, 9765313